CTP biosynthesis via de novo pathway in Mycobacterium paraseoulense

Class: Pyrimidine metabolism. Proteins placed by automatic annotation (unreviewed entries).

Sub-pathway: UDP from UMP (UMPK route)
Step 1 of 1: UMP kinase (EC 2.7.4.22). Genes: pyrH (BST39_15925, A0A1X0I8S6)
  UMP + ATP = UDP + ADP [RHEA:24400]

Sub-pathway: CTP from UDP
Step 2 of 2: CTP synthase (glutamine hydrolyzing) (EC 6.3.4.2). Genes: pyrG (BST39_20910, A0A1X0I5Y6)
  UTP + L-glutamine + ATP + H2O = CTP + L-glutamate + ADP + phosphate + 2 H(+) [RHEA:26426]
  L-glutamine + H2O = L-glutamate + NH4(+) [RHEA:15889]
  UTP + NH4(+) + ATP = CTP + ADP + phosphate + 2 H(+) [RHEA:16597]
